Glycine, serine and threonine metabolism - Neptunomonas japonica
KEGG pathway njp00260
Organism: Neptunomonas japonica (Prokaryotes > Bacteria > other Gammaproteobacteria > Neptunomonas)
Genes are placed on KEGG's reference pathway by orthology. The organism may not use every step.
Only part of this genome's gene assignments is listed here.
Class: Metabolism > Amino acid metabolism

## Betaine degradation, bacteria, betaine => pyruvate (module M00975, complete in this genome)
Step 1: Betaine => N,N-Dimethylglycine. Betaine + NADH + H+ + Oxygen <=> N,N-Dimethylglycine + NAD+ + Formaldehyde + H2O (R13016, EC 1.14.13.251). Catalysed by glycine betaine monooxygenase A: NEJAP_1226; glycine betaine monooxygenase B: NEJAP_1227.
Step 2: N,N-Dimethylglycine => Sarcosine. N,N-Dimethylglycine + 2 Oxidized ferredoxin + H2O <=> Sarcosine + Formaldehyde + 2 Reduced ferredoxin + 2 H+ (R13028, EC 1.5.7.3). Catalysed by N,N-dimethylglycine/sarcosine dehydrogenase: NEJAP_2361.
Step 3: Sarcosine => Glycine. Sarcosine + H2O + Oxygen <=> Glycine + Formaldehyde + Hydrogen peroxide (R00610, EC 1.5.3.1). Catalysed by sarcosine oxidase, subunit alpha: soxA (NEJAP_0604); sarcosine oxidase, subunit beta: soxB (NEJAP_0602); sarcosine oxidase, subunit delta: NEJAP_0603; sarcosine oxidase, subunit gamma: NEJAP_0605. Alternatively: Sarcosine + Tetrahydrofolate + Oxygen <=> Glycine + 5,10-Methylenetetrahydrofolate + Hydrogen peroxide (R12967, EC 1.5.3.24). Catalysed by sarcosine oxidase, subunit alpha: soxA; sarcosine oxidase, subunit beta: soxB; sarcosine oxidase, subunit delta: NEJAP_0603; sarcosine oxidase, subunit gamma: NEJAP_0605. Alternatively: Sarcosine + 2 Oxidized ferredoxin + H2O <=> Glycine + Formaldehyde + 2 Reduced ferredoxin + 2 H+ (R13029, EC 1.5.7.3). Catalysed by N,N-dimethylglycine/sarcosine dehydrogenase: NEJAP_2361.
Step 4: Glycine <=> L-Serine. 5,10-Methylenetetrahydrofolate + Glycine + H2O <=> Tetrahydrofolate + L-Serine (R00945, EC 2.1.2.1). Catalysed by glycine hydroxymethyltransferase: NEJAP_0386, NEJAP_0601, NEJAP_2660.
Step 5: L-Serine => Pyruvate. L-Serine <=> Pyruvate + Ammonia (R00220, EC 4.3.1.17, 4.3.1.19). Catalysed by L-serine dehydratase: NEJAP_0613, NEJAP_2661; threonine dehydratase: ilvA (NEJAP_3491).

## Threonine biosynthesis, aspartate => homoserine => threonine (module M00018, complete in this genome)
Step 1: L-Aspartate => 4-Phospho-L-aspartate. ATP + L-Aspartate <=> ADP + 4-Phospho-L-aspartate (R00480, EC 2.7.2.4). Catalysed by aspartate kinase: lysC (NEJAP_0653).
Step 2: 4-Phospho-L-aspartate => L-Aspartate 4-semialdehyde. L-Aspartate 4-semialdehyde + Orthophosphate + NADP+ <=> 4-Phospho-L-aspartate + NADPH + H+ (R02291, EC 1.2.1.11). Catalysed by aspartate-semialdehyde dehydrogenase: NEJAP_1472, NEJAP_1473.
Step 3: L-Aspartate 4-semialdehyde <=> L-Homoserine. L-Homoserine + NAD+ <=> L-Aspartate 4-semialdehyde + NADH + H+ (R01773, EC 1.1.1.3). Catalysed by homoserine dehydrogenase: NEJAP_0485. Alternatively: L-Homoserine + NADP+ <=> L-Aspartate 4-semialdehyde + NADPH + H+ (R01775, EC 1.1.1.3). Catalysed by homoserine dehydrogenase: NEJAP_0485.
Step 4: L-Homoserine => O-Phospho-L-homoserine. ATP + L-Homoserine <=> ADP + O-Phospho-L-homoserine (R01771, EC 2.7.1.39). Catalysed by phosphoserine / homoserine phosphotransferase: thrH (NEJAP_1636); homoserine kinase type II: thrB2 (NEJAP_3642).
Step 5: O-Phospho-L-homoserine => L-Threonine. O-Phospho-L-homoserine + H2O <=> L-Threonine + Orthophosphate (R01466, EC 4.2.3.1). Catalysed by threonine synthase: thrC (NEJAP_0486).

## Ectoine biosynthesis, aspartate => ectoine (module M00033, complete in this genome)
Step 1: L-Aspartate => 4-Phospho-L-aspartate. Reaction R00480 (lysC), as in step 1 of module M00018.
Step 2: 4-Phospho-L-aspartate => L-Aspartate 4-semialdehyde. Reaction R02291 (NEJAP_1472, NEJAP_1473), as in step 2 of module M00018.
Step 3: L-Aspartate 4-semialdehyde => L-2,4-Diaminobutanoate. L-Glutamate + L-Aspartate 4-semialdehyde <=> 2-Oxoglutarate + L-2,4-Diaminobutanoate (R06977, EC 2.6.1.76). Catalysed by diaminobutyrate-2-oxoglutarate transaminase: ectB (NEJAP_1905).
Step 4: L-2,4-Diaminobutanoate => N(gamma)-Acetyldiaminobutyrate. L-2,4-Diaminobutanoate + Acetyl-CoA <=> N(gamma)-Acetyldiaminobutyrate + CoA (R06978, EC 2.3.1.178). Catalysed by L-2,4-diaminobutyric acid acetyltransferase: ectA (NEJAP_1904).
Step 5: N(gamma)-Acetyldiaminobutyrate => Ectoine. N(gamma)-Acetyldiaminobutyrate <=> H2O + Ectoine (R06979, EC 4.2.1.108). Catalysed by L-ectoine synthase: ectC (NEJAP_1906).

## Serine biosynthesis, glycerate-3P => serine (module M00020, complete in this genome)
Step 1: 3-Phospho-D-glycerate <=> 3-Phosphonooxypyruvate. 3-Phospho-D-glycerate + NAD+ <=> 3-Phosphonooxypyruvate + NADH + H+ (R01513, EC 1.1.1.95). Catalysed by D-3-phosphoglycerate dehydrogenase / 2-oxoglutarate reductase: serA (NEJAP_0330).
Step 2: 3-Phosphonooxypyruvate <=> O-Phospho-L-serine. O-Phospho-L-serine + 2-Oxoglutarate <=> 3-Phosphonooxypyruvate + L-Glutamate (R04173, EC 2.6.1.52). Catalysed by phosphoserine aminotransferase: serC (NEJAP_0884).
Step 3: O-Phospho-L-serine => L-Serine. O-Phospho-L-serine + H2O <=> L-Serine + Orthophosphate (R00582, EC 3.1.3.3). Catalysed by phosphoserine phosphatase: serB (NEJAP_3235); phosphoserine / homoserine phosphotransferase: thrH.

## Betaine biosynthesis, choline => betaine (module M00555, complete in this genome)
Step 1: Choline => Betaine aldehyde. Choline + Acceptor <=> Betaine aldehyde + Reduced acceptor (R01025, EC 1.1.99.1). Catalysed by choline dehydrogenase: NEJAP_2321.
Step 2: Betaine aldehyde => Betaine. Betaine aldehyde + NAD+ + H2O <=> Betaine + NADH + 2 H+ (R02565, EC 1.2.1.8). Catalysed by betaine-aldehyde dehydrogenase: NEJAP_2322. Alternatively: Betaine aldehyde + NADP+ + H2O <=> Betaine + NADPH + 2 H+ (R02566, EC 1.2.1.8). Catalysed by betaine-aldehyde dehydrogenase: NEJAP_2322.

## Glycine cleavage system (module M00621, complete in this genome)
Step 1: Glycine + Lipoylprotein <=> [Protein]-S8-aminomethyldihydrolipoyllysine + CO2 (R03425, EC 1.4.4.2). Catalysed by glycine cleavage system P protein (glycine dehydrogenase): gcvP (NEJAP_2658).
Step 2: [Protein]-S8-aminomethyldihydrolipoyllysine + Tetrahydrofolate <=> Dihydrolipoylprotein + 5,10-Methylenetetrahydrofolate + Ammonia (R04125, EC 2.1.2.10). Catalysed by glycine cleavage system T protein (aminomethyltransferase): NEJAP_2663, NEJAP_3448.
Step 3: Dihydrolipoylprotein => Lipoylprotein. Dihydrolipoylprotein + NAD+ <=> Lipoylprotein + NADH + H+ (R03815, EC 1.8.1.4). Catalysed by dihydrolipoyl dehydrogenase: lpd (NEJAP_2385).
Step 4: From the substrate of step 2: Glycine + Tetrahydrofolate => Ammonia + 5,10-Methylenetetrahydrofolate. Glycine + Tetrahydrofolate + NAD+ <=> 5,10-Methylenetetrahydrofolate + Ammonia + CO2 + NADH + H+ (R01221, EC 1.4.1.27). Catalysed by glycine cleavage system P protein (glycine dehydrogenase): gcvP; dihydrolipoyl dehydrogenase: lpd; glycine cleavage system T protein (aminomethyltransferase): NEJAP_2663, NEJAP_3448.

## Further reactions
* Ectoine => 5-Hydroxyectoine. Ectoine + 2-Oxoglutarate + Oxygen <=> 5-Hydroxyectoine + Succinate + CO2 (R08050, EC 1.14.11.55). Catalysed by ectoine hydroxylase: ectD (NEJAP_1907).
* Glycine <=> L-2-Amino-3-oxobutanoic acid. Acetyl-CoA + Glycine <=> CoA + L-2-Amino-3-oxobutanoic acid (R00371, EC 2.3.1.29). Catalysed by glycine C-acetyltransferase: kbl (NEJAP_3351).
* Glycine <=> Glyoxylate. Glycine + 2-Oxoglutarate <=> Glyoxylate + L-Glutamate (R00372, EC 2.6.1.44). Catalysed by alanine-glyoxylate transaminase / serine-glyoxylate transaminase / serine-pyruvate transaminase: NEJAP_1372.
* L-Threonine => 2-Oxobutanoate. L-Threonine <=> 2-Oxobutanoate + Ammonia (R00996, EC 4.3.1.19). Catalysed by threonine dehydratase: ilvA.
* L-Threonine => L-2-Amino-3-oxobutanoic acid. L-Threonine + NAD+ <=> L-2-Amino-3-oxobutanoic acid + NADH + H+ (R01465, EC 1.1.1.103). Catalysed by threonine 3-dehydrogenase: tdh (NEJAP_3350).
* L-Serine <=> Hydroxypyruvate. L-Serine + Pyruvate <=> Hydroxypyruvate + L-Alanine (R00585, EC 2.6.1.51). Catalysed by alanine-glyoxylate transaminase / serine-glyoxylate transaminase / serine-pyruvate transaminase: NEJAP_1372.
* L-Serine <=> Glycine. L-Serine + Glyoxylate <=> Hydroxypyruvate + Glycine (R00588, EC 2.6.1.45). Catalysed by alanine-glyoxylate transaminase / serine-glyoxylate transaminase / serine-pyruvate transaminase: NEJAP_1372.
* L-Serine <=> D-Serine (R00589, EC 5.1.1.10). Catalysed by amino-acid racemase: NEJAP_2081.
* D-Serine <=> Pyruvate. D-Serine <=> Pyruvate + Ammonia (R00221, EC 4.3.1.18). Catalysed by D-serine dehydratase: dsdA (NEJAP_1167).
* L-Serine => Phosphatidylserine. CDP-diacylglycerol + L-Serine <=> CMP + Phosphatidylserine (R01800, EC 2.7.8.8). Catalysed by CDP-diacylglycerol---serine O-phosphatidyltransferase: pssA (NEJAP_3333).
* L-Serine => L-Tryptophan. L-Serine + Indoleglycerol phosphate <=> L-Tryptophan + D-Glyceraldehyde 3-phosphate + H2O (R02722, EC 4.2.1.20). Catalysed by tryptophan synthase alpha chain: NEJAP_1478, NEJAP_2103; tryptophan synthase beta chain: NEJAP_1241, NEJAP_1477, NEJAP_2102.
* D-Glycerate <=> Hydroxypyruvate. D-Glycerate + NAD+ <=> Hydroxypyruvate + NADH + H+ (R01388, EC 1.1.1.29, 1.1.1.81). Catalysed by glycerate dehydrogenase: hprA (NEJAP_2092); glyoxylate/hydroxypyruvate reductase: ghrA (NEJAP_1301).
* D-Glycerate <=> Hydroxypyruvate. D-Glycerate + NADP+ <=> Hydroxypyruvate + NADPH + H+ (R01392, EC 1.1.1.79, 1.1.1.81). Catalysed by glyoxylate/hydroxypyruvate reductase: ghrA.
* D-Glycerate => 3-Phospho-D-glycerate. ATP + D-Glycerate <=> ADP + 3-Phospho-D-glycerate (R01514, EC 2.7.1.31). Catalysed by D-glycerate 3-kinase: NEJAP_3123.
* 2-Phospho-D-glycerate <=> 3-Phospho-D-glycerate (R01518, EC 5.4.2.12). Catalysed by 2,3-bisphosphoglycerate-independent phosphoglycerate mutase: gpmI (NEJAP_3315).

## Modules complete in this genome
* Serine biosynthesis, glycerate-3P => serine (M00020)
* Ectoine biosynthesis, aspartate => ectoine (M00033)
* Threonine biosynthesis, aspartate => homoserine => threonine (M00018)
* Betaine biosynthesis, choline => betaine (M00555)
* Glycine cleavage system (M00621)
* Betaine degradation, bacteria, betaine => pyruvate (M00975)
